Pathway: Phenazine biosynthesis - Neotabrizicola shimadae
KEGG pathway nsm00405
Organism: Neotabrizicola shimadae (Prokaryotes > Bacteria > Alphaproteobacteria > Neotabrizicola)
Derived from the reference map by orthology, which does not show that the pathway is active here.
Class: Metabolism > Biosynthesis of other secondary metabolites

[Reactions]
* (5S,6S)-6-Amino-5-hydroxycyclohexa-1,3-diene-1-carboxylate <=> (1R,6S)-6-Amino-5-oxocyclohex-2-ene-1-carboxylate (R09707, EC 5.3.3.17). Catalysed by trans-2,3-dihydro-3-hydroxyanthranilate isomerase: JO391_03520.
* 5-Methylphenazine-1-carboxylate => Pyocyanine. 5-Methylphenazine-1-carboxylate + NADH + Oxygen <=> Pyocyanine + NAD+ + CO2 + H2O (R11346, EC 1.14.13.218). Catalysed by 5-methylphenazine-1-carboxylate 1-monooxygenase: JO391_17975, JO391_00355.
* Chorismate => Anthranilate. Chorismate + L-Glutamine <=> Anthranilate + Pyruvate + L-Glutamate (R00986, EC 4.1.3.27). Catalysed by anthranilate synthase component I: JO391_07975; anthranilate synthase component II: JO391_07985.
* Phenazine-1-carboxylate => 1-Hydroxyphenazine. Phenazine-1-carboxylate + NADH + Oxygen + H+ <=> 1-Hydroxyphenazine + NAD+ + CO2 + H2O (R11578, EC 1.14.13.218). Catalysed by 5-methylphenazine-1-carboxylate 1-monooxygenase: JO391_17975, JO391_00355.
